One subsystem of EMBL GEMs Halobacillus halophilus DSM 2266 type strain DSM 2266, a genome-scale metabolic model of Halobacillus halophilus DSM 2266 type strain DSM 2266: 3 reactions and 5 genes.
The model file names no subsystems; reactions are grouped by the subsystem or pathway that their identifiers have in BiGG, VMH, KEGG or MetaCyc, so a group may be only a fragment of its pathway.

1. Pyruvate carboxylase, EC 6.4.1.1
   ATP + Bicarbonate + Pyruvate -> ADP + H+ + Oxaloacetate + Phosphate  (cytosol)
   Genes: WP_014643073.1 or WP_014643402.1 or (WP_014643402.1 and WP_041601652.1)

2. Pyruvate dehydrogenase (dihydrolipoamide dehydrogenase) reversible, EC 1.8.1.4
   NAD+ + Dihydrolipoamide -> H+ + NADH + Lipoamide  (cytosol)
   Genes: WP_014643052.1 or WP_014644073.1

3. Oxoglutarate dehydrogenase (lipoamide), EC 1.2.4.2
   2-Oxoglutarate + H+ + Lipoamide <-> CO2 + S Succinyldihydrolipoamide  (cytosol)

Subsystem: TCA cycle